Urea degradation in Zhihengliuella halotolerans

Class: Nitrogen metabolism. Proteins placed by automatic annotation (unreviewed entries).

Sub-pathway: CO(2) and NH(3) from urea (urease route)
Step 1 of 1: urease (EC 3.5.1.5). Genes: ureB (EV380_1843, A0A4Q8ADE1), ureA (EV380_1844, A0A4Q8AEK8), ureC (EV380_1842, A0A4Q8AF61)
  urea + 2 H2O + H(+) = hydrogencarbonate + 2 NH4(+) [RHEA:20557]
